Organism: Anabaena cylindrica PCC 7122. Proteins placed by automatic annotation (unreviewed entries).

Sub-pathway: AMP from IMP
Step 1 of 2: adenylosuccinate synthase (EC 6.3.4.4). Genes: purA (Anacy_3890, K9ZL53)
  IMP + L-aspartate + GTP = N(6)-(1,2-dicarboxyethyl)-AMP + GDP + phosphate + 2 H(+) [RHEA:15753]
Step 2 of 2: adenylosuccinate lyase (EC 4.3.2.2). Genes: Anacy_4702 (K9ZLC2)
  N(6)-(1,2-dicarboxyethyl)-AMP = fumarate + AMP [RHEA:16853]
  (2S)-2-[5-amino-1-(5-phospho-beta-D-ribosyl)imidazole-4-carboxamido]succinate = 5-amino-1-(5-phospho-beta-D-ribosyl)imidazole-4-carboxamide + fumarate [RHEA:23920]

Pathway: AMP biosynthesis via de novo pathway (purine metabolism) in Anabaena cylindrica PCC 7122.
